Trehalose biosynthesis in Brachybacterium paraconglomeratum

Class: Glycan biosynthesis. Proteins placed by automatic annotation (unreviewed entries).

Other members. Genes: treZ (DS079_16055, A0A3R8RW67)
